Organism: Streptomyces argyrophylli. Proteins placed by automatic annotation (unreviewed entries).

Other members. Genes: HKX69_08010 (A0A6M4PG39)

Pathway: alginate biosynthesis (glycan biosynthesis) in Streptomyces argyrophylli.
